Ribosome 50S subunit in Herbinix luporum SD1D

Genome GCF_900070325.1 (Clostridia); 33 of 33 orthologous groups present.

- RplA, Ribosomal protein L1 (COG0081): SD1D_RS01460 (WP_058257276.1, 230 aa)
- RplB, Ribosomal protein L2 (COG0090): SD1D_RS01580 (WP_058257297.1, 280 aa)
- RplC, Ribosomal protein L3 (COG0087): SD1D_RS01565 (WP_058257294.1, 210 aa)
- RplD, Ribosomal protein L4 (COG0088): SD1D_RS01570 (WP_058257295.1, 206 aa)
- RplE, Ribosomal protein L5 (COG0094): SD1D_RS01625 (WP_058257306.1, 179 aa)
- RplF, Ribosomal protein L6P/L9E (COG0097): SD1D_RS01640 (WP_058257309.1, 179 aa)
- RplI, Ribosomal protein L9 (COG0359): SD1D_RS00765 (WP_058257157.1, 148 aa)
- RplJ, Ribosomal protein L10 (COG0244): SD1D_RS01465 (WP_058257277.1, 161 aa)
- RplK, Ribosomal protein L11 (COG0080): SD1D_RS01455 (WP_058257275.1, 141 aa)
- RplL, Ribosomal protein L7/L12 (COG0222): SD1D_RS01470 (WP_058257278.1, 123 aa), SD1D_RS09440 (WP_058258680.1, 316 aa)
- RplM, Ribosomal protein L13 (COG0102): SD1D_RS01745 (WP_058257328.1, 144 aa)
- RplN, Ribosomal protein L14 (COG0093): SD1D_RS01615 (WP_058257304.1, 122 aa)
- RplO, Ribosomal protein L15 (COG0200): SD1D_RS01660 (WP_058257313.1, 145 aa)
- RplP, Ribosomal protein L16/L10AE (COG0197): SD1D_RS01600 (WP_058257301.1, 145 aa)
- RplQ, Ribosomal protein L17 (COG0203): SD1D_RS01715 (WP_058257323.1, 178 aa)
- RplR, Ribosomal protein L18 (COG0256): SD1D_RS01645 (WP_058257310.1, 122 aa)
- RplS, Ribosomal protein L19 (COG0335): SD1D_RS05575 (WP_058258017.1, 115 aa)
- RplT, Ribosomal protein L20 (COG0292): SD1D_RS10470 (WP_058258870.1, 118 aa)
- RplU, Ribosomal protein L21 (COG0261): SD1D_RS04725 (WP_058257860.1, 102 aa)
- RplV, Ribosomal protein L22 (COG0091): SD1D_RS01590 (WP_058257299.1, 127 aa)
- RplW, Ribosomal protein L23 (COG0089): SD1D_RS01575 (WP_058257296.1, 99 aa)
- RplX, Ribosomal protein L24 (COG0198): SD1D_RS01620 (WP_058257305.1, 105 aa)
- RplY, Ribosomal protein L25 (general stress protein Ctc) (COG1825): SD1D_RS04850 (WP_058257884.1, 205 aa)
- RpmA, Ribosomal protein L27 (COG0211): SD1D_RS04735 (WP_058257862.1, 95 aa)
- RpmB, Ribosomal protein L28 (COG0227): SD1D_RS08310 (WP_058258478.1, 61 aa)
- RpmC, Ribosomal protein L29 (COG0255): SD1D_RS01605 (WP_058257302.1, 69 aa)
- RpmD, Ribosomal protein L30/L7E (COG1841): SD1D_RS01655 (WP_058257312.1, 60 aa)
- RpmE, Ribosomal protein L31 (COG0254): SD1D_RS10565 (WP_058258888.1, 69 aa)
- RpmF, Ribosomal protein L32 (COG0333): SD1D_RS08190 (WP_058258454.1, 59 aa)
- RpmG, Ribosomal protein L33 (COG0267): SD1D_RS01440 (WP_087758717.1, 49 aa)
- RpmH, Ribosomal protein L34 (COG0230): SD1D_RS12065 (WP_058259145.1, 44 aa)
- RpmI, Ribosomal protein L35 (COG0291): SD1D_RS10475 (WP_058258871.1, 65 aa)
- RpmJ, Ribosomal protein L36 (COG0257): SD1D_RS01690 (WP_020436478.1, 37 aa)
